Siroheme biosynthesis in Acinetobacter silvestris

Class: Porphyrin-containing compound metabolism. Proteins placed by automatic annotation (unreviewed entries).

Sub-pathway: precorrin-2 from uroporphyrinogen III
Step 1 of 1: uroporphyrinogen-III C-methyltransferase (EC 2.1.1.107); precorrin-2 dehydrogenase (EC 1.3.1.76); sirohydrochlorin ferrochelatase (EC 4.99.1.4). Genes: cysG (B9T28_05820, A0A1Y3CHZ3)
  uroporphyrinogen III + 2 S-adenosyl-L-methionine = precorrin-2 + 2 S-adenosyl-L-homocysteine + H(+) [RHEA:32459]
  precorrin-2 + NAD(+) = sirohydrochlorin + NADH + 2 H(+) [RHEA:15613]
  siroheme + 2 H(+) = sirohydrochlorin + Fe(2+) [RHEA:24360]
